Organism: Isoptericola variabilis 225, genome GCF_000215105.1 (Actinomycetota); 6 of 8 orthologous groups of one pathway present.

- CysN, Sulfate adenylyltransferase large subunit (COG2895; EC 2.7.7.4): ISOVA_RS11950 (WP_013839483.1, 437 aa)
  sulfate + ATP + H(+) = adenosine 5'-phosphosulfate + diphosphate
- CysC, Adenylylsulfate kinase (COG0529; EC 2.7.1.25): ISOVA_RS11970 (WP_013839487.1, 413 aa)
  adenosine 5'-phosphosulfate + ATP = 3'-phosphoadenylyl sulfate + ADP + H(+)
- CysH, Phosphoadenylyl sulfate (PAPS) reductase (COG0175; EC 1.8.4.8): ISOVA_RS03770 (WP_013837928.1, 295 aa), ISOVA_RS11955 (WP_013839484.1, 300 aa)
  [thioredoxin]-disulfide + sulfite + adenosine 3',5'-bisphosphate + 2 H(+) = [thioredoxin]-dithiol + 3'-phosphoadenylyl sulfate
- CysI, Sulfite reductase beta subunit (hemoprotein) (COG0155; EC 1.8.1.2): ISOVA_RS03775 (WP_013837929.1, 581 aa)
  hydrogen sulfide + 3 NADP(+) + 3 H2O = sulfite + 3 NADPH + 4 H(+)
- CysE, Serine acetyltransferase (COG1045; EC 2.3.1.30): ISOVA_RS05460 (WP_041295180.1, 203 aa)
  L-serine + acetyl-CoA = O-acetyl-L-serine + CoA
- CysK, Cysteine synthase (COG0031; EC 2.5.1.47): ISOVA_RS05465 (WP_013838253.1, 311 aa), ISOVA_RS12485 (WP_013839585.1, 468 aa)
  O-acetyl-L-serine + hydrogen sulfide = L-cysteine + acetate
Not found in this genome: MET3 (COG2046), CysJ (COG0369)

Pathway or system: Cysteine biosynthesis.
